A KEGG organism pathway
Organism: Pseudomyrmex gracilis (graceful twig ant) (Eukaryotes > Animals > Insects > Hymenoptera)
The steps and any description are KEGG's general ones. This genome's genes are matched to them by orthology.

Reactions
OPC8-CoA => trans-2-Enoyl-OPC8-CoA. OPC8-CoA + FAD <=> trans-2-Enoyl-OPC8-CoA + FADH2 (R07888, EC 1.3.3.6). Catalysed by acyl-CoA oxidase: 109856531, 109862757.
OPC6-CoA => trans-2-Enoyl-OPC6-CoA. OPC6-CoA + FAD <=> trans-2-Enoyl-OPC6-CoA + FADH2 (R07892, EC 1.3.3.6). Catalysed by acyl-CoA oxidase: 109856531, 109862757.
OPC4-CoA => trans-2-Enoyl-OPC4-CoA. OPC4-CoA + FAD <=> trans-2-Enoyl-OPC4-CoA + FADH2 (R07896, EC 1.3.3.6). Catalysed by acyl-CoA oxidase: 109856531, 109862757.
Phosphatidylcholine => (9Z,12Z,15Z)-Octadecatrienoic acid. Phosphatidylcholine + H2O <=> 1-Acyl-sn-glycero-3-phosphocholine + (9Z,12Z,15Z)-Octadecatrienoic acid (R07859, EC 3.1.1.4). Catalysed by secretory phospholipase A2: 109852141, 109853636, GXIVsPLA2 (109855517), 109856410, 109858335, 109859342, Pla2 (109860263); phospholipase B1, membrane-associated: 109855911.

Compounds on the reference map, across all species
Phosphatidylcholine; (9S,13S,15Z)-12-Oxophyto-10,15-dienoate; (9Z,15Z)-(13S)-12,13-Epoxyoctadeca-9,11,15-trienoic acid; (9S,13S,15Z)-12-Oxo-10,11-dihydrophyto-15-enoate; 13(S)-HPOT; (9Z,12Z,15Z)-Octadecatrienoic acid; (-)-Jasmonic acid; 3-Hexenol; Methyl jasmonate; Stearidonic acid; Traumatic acid; Traumatin; 3-Hexenal; 12-Oxo-9(Z)-dodecenoic acid; 13(S)-HOT; (+)-7-Isojasmonic acid; (+)-7-Isomethyljasmonate; Etherolenic acid; Colnelenic acid; 9(S)-HPOT; 9-Oxononanoic acid; 3,6-Nonadienal; 9,10-EOT; 10-OPDA; 9(S)-HOT; OPC8-CoA; trans-2-Enoyl-OPC8-CoA; 3-Oxo-OPC8-CoA; OPC6-CoA; trans-2-Enoyl-OPC6-CoA; 3-Oxo-OPC6-CoA; OPC4-CoA; trans-2-Enoyl-OPC4-CoA; 3-Oxo-OPC4-CoA; (+)-7-Isojasmonic acid CoA; 2(R)-HPOT; 2(R)-HOT; Heptadecatrienal; Norlinolenic acid; Volicitin; 17-Hydroxylinolenic acid; (3Z)-Hex-3-en-1-yl acetate; 9-Hydroxy-12-oxo-10(E),15(Z)-octadecadienoic acid; 9-Hydroxy-12-oxo-15(Z)-octadecenoic acid

Name of this pathway: alpha-Linolenic acid metabolism - Pseudomyrmex gracilis (graceful twig ant)
KEGG pathway pgc00592
Class: Metabolism > Lipid metabolism
